EMBL GEMs Mycoplasma pulmonis UAB CTIP: Alternate Carbon Metabolism
Organism: Mycoplasma pulmonis UAB CTIP
38 reactions and 21 genes.
The model file names no subsystems; reactions are grouped by the subsystem or pathway that their identifiers have in BiGG, VMH, KEGG or MetaCyc, so a group may be only a fragment of its pathway.

reaction | equation | compartment | EC | gene rule | PMID
Alcohol dehydrogenase (glycerol) | D-Glyceraldehyde + H+ + Nicotinamide adenine dinucleotide - reduced <-> Glycerol + Nicotinamide adenine dinucleotide | cytosol | 1.1.1.72 | - | -
Glycerol kinase | ATP + Glycerol -> ADP + Glycerol 3-phosphate + H+ | cytosol | 2.7.1.30 | WP_010925025.1 | -
Glycerol-3-phosphate dehydrogenase (NADP) | Glycerol 3-phosphate + Nicotinamide adenine dinucleotide phosphate <-> Dihydroxyacetone phosphate + H+ + Nicotinamide adenine dinucleotide phosphate - reduced | cytosol | 1.1.1.94 | WP_010924928.1 | -
Tagatose-bisphosphate aldolase | D-Tagatose 1,6-biphosphate <-> Dihydroxyacetone phosphate + Glyceraldehyde 3-phosphate | cytosol | 4.1.2.40 | - | -
Glycerol-3-phosphatase | Glycerol 3-phosphate + H2O -> Glycerol + Phosphate | cytosol | 3.1.3.21 | WP_010925105.1 or WP_010925345.1 | -
N-acetyl-D-mannosamine kinase | N-Acetyl-D-mannosamine + ATP -> N-Acetyl-D-mannosamine 6-phosphate + ADP + H+ | cytosol | 2.7.1.60 | WP_010925512.1 | -
N-acetylmannosamine 6-phosphate epimerase | N-Acetyl-D-mannosamine 6-phosphate <-> N-Acetyl-D-glucosamine 6-phosphate | cytosol | 5.1.3.9 | WP_010925167.1 | -
N-acetylglucosamine-6-phosphate deacetylase | N-Acetyl-D-glucosamine 6-phosphate + H2O -> Acetate + D-Glucosamine 6-phosphate | cytosol | 3.5.1.25 | WP_010925172.1 or WP_010925173.1 | -
Glucosamine-6-phosphate deaminase | D-Glucosamine 6-phosphate + H2O -> D-Fructose 6-phosphate + Ammonium | cytosol | 3.5.99.6 | WP_010925166.1 | -
D-fructose 6-phosphate phosphatase | D-Fructose 6-phosphate + H2O -> D-Fructose + Phosphate | cytosol | - | WP_010925105.1 or WP_010925345.1 | -
Hexokinase (D-fructose:ATP) | ATP + D-Fructose -> ADP + D-Fructose 6-phosphate + H+ | cytosol | 2.7.1.4 | - | -
Mannitol-1-phosphate 5-dehydrogenase | D-Mannitol 1-phosphate + Nicotinamide adenine dinucleotide <-> D-Fructose 6-phosphate + H+ + Nicotinamide adenine dinucleotide - reduced | cytosol | 1.1.1.17 | WP_010925551.1 | -
Mannose-6-phosphate isomerase | D-Mannose 6-phosphate <-> D-Fructose 6-phosphate | cytosol | 5.3.1.8 | WP_010925526.1 | -
L-ascorbate 6-phosphate lactonase | L-ascorbate-6-phosphate + H2O -> 3-keto-L-gulonate-6-phosphate + H+ | cytosol | 3.1.1.- | - | -
3-keto-L-gulonate 6-phosphate decarboxylase | 3-keto-L-gulonate-6-phosphate + H+ -> CO2 + L-Xylulose 5-phosphate | cytosol | 4.1.1.85 | WP_010925398.1 | -
L-xylulose 5-phosphate 3-epimerase | L-Xylulose 5-phosphate -> L-Ribulose 5-phosphate | cytosol | 5.1.3.22 | WP_041364175.1 or WP_083801843.1 | -
L-ribulose-phosphate 4-epimerase | L-Ribulose 5-phosphate <-> D-Xylulose 5-phosphate | cytosol | 5.1.3.4 | WP_083801843.1 | -
Cytidine hydrolase | Cytidine + H2O -> Cytosine + D-Ribose | cytosol | 3.2.2.8 | - | -
Ribokinase | ATP + D-Ribose -> ADP + H+ + Alpha-D-Ribose 5-phosphate | cytosol | 2.7.1.15 | - | -
Phosphopentomutase | Alpha-D-Ribose 1-phosphate <-> Alpha-D-Ribose 5-phosphate | cytosol | 5.4.2, 5.4.2.2, 5.4.2.7 | WP_010925081.1 | -
Ribose 5-phosphate phosphatase | H2O + Alpha-D-Ribose 5-phosphate -> Phosphate + D-Ribose | cytosol | - | WP_010925105.1 or WP_010925345.1 | -
Fatty acid oxidation (Butanoyl-CoA ) | Butanoyl-CoA + Flavin adenine dinucleotide oxidized + H2O + Nicotinamide adenine dinucleotide -> Acetoacetyl-CoA + Flavin adenine dinucleotide reduced + H+ + Nicotinamide adenine dinucleotide - reduced | cytosol | - | - | -
Galactitol-1-phosphate dehydrogenase | Galactitol 1-phosphate + Nicotinamide adenine dinucleotide <-> H+ + Nicotinamide adenine dinucleotide - reduced + D-Tagatose 6-phosphate | cytosol | 1.1.1.251, 1.1.1. | - | -
Phosphofructokinase | ATP + D-Tagatose 6-phosphate -> ADP + H+ + D-Tagatose 1,6-biphosphate | cytosol | 2.7.1.56 | WP_010925402.1 | -
Maltodextrin glucosidase (maltoheptaose) | H2O + Maltoheptaose -> D-Glucose + Maltohexaose | cytosol | 3.2.1.20 | WP_010924907.1 | -
Maltodextrin glucosidase (maltohexaose) | H2O + Maltohexaose -> D-Glucose + Maltopentaose | cytosol | 3.2.1.20 | WP_010924907.1 | -
Maltodextrin glucosidase (maltopentaose) | H2O + Maltopentaose -> D-Glucose + Maltotetraose | cytosol | 3.2.1.74 | WP_010924907.1 | -
Maltodextrin glucosidase (maltotetraose) | H2O + Maltotetraose -> D-Glucose + Maltotriose | cytosol | - | WP_010924907.1 | -
Maltodextrin glucosidase (maltotriose) | H2O + Maltotriose -> D-Glucose + Maltose | cytosol | 3.2.1.20 | WP_010924907.1 | -
Phosphoglucomutase | D-Glucose 1-phosphate <-> D-Glucose 6-phosphate | cytosol | 5.4.2.5 | WP_010925260.1 | -
Phosphopentomutase 2 (deoxyribose) | 2-Deoxy-D-ribose 1-phosphate <-> 2-Deoxy-D-ribose 5-phosphate | cytosol | 5.4.2.7 | WP_010925081.1 | -
Deoxyribose-phosphate aldolase | 2-Deoxy-D-ribose 5-phosphate -> Acetaldehyde + Glyceraldehyde 3-phosphate | cytosol | 4.1.2.4 | WP_041364028.1 | -
Phosphate acetyltransferase | Phosphate + Propanoyl-CoA -> Coenzyme A + Propanoyl phosphate | cytosol | 2.3.1.8 | WP_010925041.1 | -
Propionate kinase | ADP + Propanoyl phosphate <-> ATP + Propionate (n-C3:0) | cytosol | 2.7.2.15 | WP_010925042.1 | -
Sucrose hydrolyzing enzyme | H2O + Sucrose -> D-Fructose + D-Glucose | cytosol | 3.2.1.48 | WP_010924907.1 | -
Trehalose-6-phosphate hydrolase | H2O + Alpha,alpha'-Trehalose 6-phosphate -> D-Glucose 6-phosphate + D-Glucose | cytosol | 3.2.1.93 | WP_010924907.1 | -
Hexokinase (D-mannose:ATP) | ATP + D-Mannose -> ADP + H+ + D-Mannose 6-phosphate | cytosol | 2.7.1.7 | - | -
Mannose 6-phosphate phosphatase | H2O + D-Mannose 6-phosphate -> D-Mannose + Phosphate | cytosol | - | WP_010925105.1 or WP_010925345.1 | -